AGORA2 Raoultella ornithinolytica ornithinolytica strain S12: Ubiquinone and other terpenoid-quinone biosynthesis
Organism: Raoultella ornithinolytica ornithinolytica strain S12
22 reactions and 15 genes.

- 2-Octaprenyl-3-methyl-6-methoxy-1,4-benzoquinone + Nicotinamide adenine dinucleotide phosphate - reduced + O2 → Water + Nicotinamide adenine dinucleotide phosphate + 2-Octaprenyl-3-methyl-5-hydroxy-6-methoxy-1,4-benzoquinone in the cytosol. oxidoreductase (EC 1.14.13.-), encoded by TE10_RS09240.
- S-Adenosyl-L-methionine + 2-Octaprenyl-3-methyl-5-hydroxy-6-methoxy-1,4-benzoquinone ⇌ S-Adenosyl-L-homocysteine + Ubiquinone-8 in the cytosol. 3-demethylubiquinone-9 3-o-methyltransferase (EC 2.1.1.64), encoded by TE10_RS20075.
- chorismate → 4-hydroxybenzoate + Pyruvate in the cytosol. Chorismate pyruvate lyase (EC 4.1.3.40), encoded by TE10_RS03730.
- 4-hydroxybenzoate + all-trans-Octaprenyl diphosphate → 3-Octaprenyl-4-hydroxybenzoate + Diphosphate in the cytosol. Hydroxybenzoate octaprenyltransferase (EC 2.5.1.39), encoded by TE10_RS03735.
- 3-Octaprenyl-4-hydroxybenzoate + proton → 2-Octaprenylphenol + Carbon dioxide in the cytosol. Octaprenyl-hydroxybenzoate decarboxylase (EC 4.1.1.-), encoded by TE10_RS03315 or TE10_RS20420.
- 2-Octaprenylphenol + proton + Nicotinamide adenine dinucleotide phosphate - reduced + O2 → 2-Octaprenyl-6-hydroxyphenol + Water + Nicotinamide adenine dinucleotide phosphate in the cytosol. R04987 (EC 1.14.13.-), encoded by TE10_RS03285.
- 2-Octaprenyl-6-hydroxyphenol + S-Adenosyl-L-methionine → 2-Octaprenyl-6-methoxyphenol + S-Adenosyl-L-homocysteine + proton in the cytosol. 2-octaprenyl-6-hydroxyphenol methylase (EC 2.1.1.222, 2.1.1.64), encoded by TE10_RS20075.
- 2-Octaprenyl-6-methoxyphenol + O2 → 2-Octaprenyl-6-methoxy-1,4-benzoquinone + Water in the cytosol. 2-octaprenyl-6-methoxyphenol hydroxylase (EC 1.14.13.-), encoded by TE10_RS23615.
- 2-Octaprenyl-6-methoxyphenol + 2 ATP + 3 Water + Nicotinamide adenine dinucleotide → 2-Octaprenyl-6-methoxy-1,4-benzoquinol + 2 ADP + 3 proton + Nicotinamide adenine dinucleotide - reduced + 2 hydrogenphosphate in the cytosol. 2-octaprenyl-6-methoxyphenol hydroxylase (anaerobic) (EC 1.14.13.-), no gene assigned.
- 2-Octaprenyl-6-methoxy-1,4-benzoquinol + S-Adenosyl-L-methionine → 2-Octaprenyl-3-methyl-6-methoxy- 1,4-benzoquinol + S-Adenosyl-L-homocysteine + proton in the cytosol. 2-Octaprenyl-6-methoxy-benzoquinol methylase (EC 2.1.1.201), no gene assigned.
- 2-Octaprenyl-3-methyl-6-methoxy- 1,4-benzoquinol + 2 ATP + 3 Water + Nicotinamide adenine dinucleotide → 2-Octaprenyl-3-methyl-5-hydroxy-6-methoxy-1,4-benzoquinol + 2 ADP + 3 proton + Nicotinamide adenine dinucleotide - reduced + 2 hydrogenphosphate in the cytosol. 2-Octaprenyl-3-methyl-6-methoxy-1,4-benzoquinol hydroxylase (anaerobic) (EC 1.14.13.-), no gene assigned.
- 2-Octaprenyl-3-methyl-5-hydroxy-6-methoxy-1,4-benzoquinol + S-Adenosyl-L-methionine → S-Adenosyl-L-homocysteine + proton + Ubiquinol-8 in the cytosol. 3-Dimethylubiquinonol 3-methyltransferase (EC 2.1.1.64), no gene assigned.
- 2-Octaprenylphenol + 2 ATP + 3 Water + Nicotinamide adenine dinucleotide → 2-Octaprenyl-6-hydroxyphenol + 2 ADP + 3 proton + Nicotinamide adenine dinucleotide - reduced + 2 hydrogenphosphate in the cytosol. 2-Octaprenylphenol hydroxylase (anaerobic), no gene assigned.
- chorismate ⇌ Isochorismate in the cytosol. isochorismate synthase (EC 5.4.99.6), encoded by TE10_RS20185 or TE10_RS08880 or TE10_RS20185.
- 2-Oxoglutarate + proton + Isochorismate → 2-Succinyl-5-enolpyruvyl-6-hydroxy-3-cyclohexene-1-carboxylate + Carbon dioxide in the cytosol. 2-succinyl-5-enolpyruvyl-6-hydroxy-3-cyclohexene-1-carboxylic-acid synthase (EC 2.2.1.9), encoded by TE10_RS20180.
- 2-Succinyl-5-enolpyruvyl-6-hydroxy-3-cyclohexene-1-carboxylate → 2-Succinyl-6-hydroxy-2,4-cyclohexadiene-1-carboxylate + Pyruvate in the cytosol. 2-succinyl-6-hydroxy-2,4-cyclohexadiene-1-carboxylate synthase (EC 4.2.99.20), encoded by TE10_RS20175.
- 2-Succinyl-6-hydroxy-2,4-cyclohexadiene-1-carboxylate → Water + o-Succinylbenzoate in the cytosol. O-succinylbenzoate-CoA synthase (EC 4.2.1.-), encoded by TE10_RS20165.
- ATP + Coenzyme A + o-Succinylbenzoate → AMP + Diphosphate + O-Succinylbenzoyl-CoA in the cytosol. o-succinylbenzoate-CoA ligase (EC 6.2.1.26), encoded by TE10_RS20160.
- proton + O-Succinylbenzoyl-CoA → 1,4-Dihydroxy-2-naphthoyl-CoA + Water in the cytosol. 1,4-dihydroxy-2-naphthoyl-CoA synthase, encoded by TE10_RS20170.
- O-Succinylbenzoyl-CoA → Coenzyme A + 1,4-Dihydroxy-2-naphthoate in the cytosol. naphthoate synthase (EC 4.1.3.36), encoded by TE10_RS20170.
- 1,4-Dihydroxy-2-naphthoate + proton + all-trans-Octaprenyl diphosphate → 2-Demethylmenaquinol 8 + Carbon dioxide + Diphosphate in the cytosol. 1,4-dihydroxy-2-naphthoate octaprenyltransferase (EC 2.5.1.74), no gene assigned.
- 2-Demethylmenaquinol 8 + S-Adenosyl-L-methionine → S-Adenosyl-L-homocysteine + proton + Menaquinol 8 in the cytosol. S-adenosylmethione:2-demthylmenaquinole methyltransferase (menaquinone 8) (EC 2.1.1.163), no gene assigned.

Genes: TE10_RS09240, TE10_RS23615, TE10_RS03730, TE10_RS20170, TE10_RS20075, TE10_RS03735, TE10_RS20185, TE10_RS08880, TE10_RS03285, TE10_RS03315, TE10_RS20420, TE10_RS20180, TE10_RS20175, TE10_RS20160, TE10_RS20165